Ethanolamine degradation in Gordonia rhizosphera NBRC 16068

Class: Amine and polyamine degradation. Proteins placed by automatic annotation (unreviewed entries).

Member: ethanolamine ammonia-lyase (EC 4.3.1.7). Genes: eutB (GORHZ_160_00090, K6V780), eutC (GORHZ_160_00080, K6WIV0)
  ethanolamine = acetaldehyde + NH4(+) [RHEA:15313]
